Gamma-glutamyl cycle

Organism: Ananas comosus
Source: Plant Reactome R-ACO-1119342

Inferred computationally, by protein orthology, from the curated rice pathway; names of forms and residue numbers follow that pathway's proteins.

Part of: Cofactor biosyntheses

Steps (the source gives no order):

(1) 5-oxoprolinase (ATP-hydrolysing)
Equation: OPRO + H2O + ATP → L-Glu + Pi + ADP
Takes place in: cytosol
Catalysed by: Homologues of Putative 5-oxoprolinase (LOC_Os01g73514), 5-oxoprolinase (ATP-hydrolyzing) activity (EC 3.5.2.9)
Where:
  OPRO = 5-oxo-L-prolinate
  L-Glu = L-glutamate(1-)
  Homologues of Putative 5-oxoprolinase (LOC_Os01g73514) = any of LOC109708431, LOC109708497

(2) glutathione synthetase
Equation: gGluCys + ATP + Gly → GSH + Pi + ADP
Takes place in: cytosol
Catalysed by: Aco018770.1.path1, glutathione synthase activity (EC 6.3.2.3)
Where:
  gGluCys = L-gamma-glutamyl-L-cysteinate(1-)
  Gly = glycine zwitterion
  GSH = glutathionate(1-)

Genes (3): Aco018770.1.path1, LOC109708431, LOC109708497